One subsystem of Gut microbiome atlas model msp_1670, a genome-scale metabolic model of unclassified Anaeroplasmataceae (metagenomic species pangenome msp_1670): 3 reactions.
The model file names no subsystems; reactions are grouped by the subsystem or pathway that their identifiers have in BiGG, VMH, KEGG or MetaCyc, so a group may be only a fragment of its pathway.

reaction | equation | compartment | EC | gene rule | PMID
Pyruvate:carbon-dioxide ligase (ADP-forming) | ATP + Pyruvate + H2CO3 <=> ADP + Phosphate + Oxaloacetate + H+ | cytosol | 6.4.1.1 | - | -
Citrate oxaloacetate-lyase ((pro-3S)-CH2COO- -> acetyl-CoA) | H2O + Acetyl-CoA + Oxaloacetate => CoA + H+ + Citrate | cytosol | 2.3.3.1, 2.3.3.3, 4.1.3.7 | - | -
Succinate:ubiquinone oxidoreductase | Succinate + Q <=> Fumarate + QH2 | cytosol | 1.3.5.1 | - | -

Subsystem: Citrate cycle (TCA cycle)